AMP biosynthesis via salvage pathway in Kocuria marina subsp. indica

Class: Purine metabolism. Proteins placed by automatic annotation (unreviewed entries).

Sub-pathway: AMP from ADP
Step 1 of 1: adenylate kinase (EC 2.7.4.3). Genes: adk (SAMN06296028_10461, A0A1X7CM11)
  AMP + ATP = 2 ADP [RHEA:12973]

Sub-pathway: AMP from adenine
Step 1 of 1: adenine phosphoribosyltransferase (EC 2.4.2.7). Genes: apt (SAMN06296028_106151, A0A1X7CX00)
  AMP + diphosphate = 5-phospho-alpha-D-ribose 1-diphosphate + adenine [RHEA:16609]
